One subsystem of Gut microbiome atlas model msp_1280, a genome-scale metabolic model of Elusimicrobia bacterium UBA1436 (metagenomic species pangenome msp_1280): 7 reactions.
The model file names no subsystems; reactions are grouped by the subsystem or pathway that their identifiers have in BiGG, VMH, KEGG or MetaCyc, so a group may be only a fragment of its pathway.

- ATP + Ala-Ala + UDP-N-acetylmuramoyl-L-alanyl-D-glutamyl-L-lysine -> ADP + Phosphate + H+ + UDP-N-acetylmuramoyl-L-alanyl-D-glutamyl-L-lysyl-D-alanyl-D-alanine in the cytosol. UDP-N-acetylmuramoyl-L-alanyl-D-glutamyl-L-lysine:alanyl-D-alanine (EC 6.3.2.10), no gene assigned.
- ATP + Ala-Ala + UDP-N-acetylmuramoyl-L-alanyl-gamma-D-glutamyl-L-lysine -> ADP + Phosphate + H+ + UDPMurAc(oyl-L-Ala-D-gamma-Glu-L-Lys-D-Ala-D-Ala) in the cytosol. UDP-N-acetylmuramoyl-L-alanyl-D-glutamyl-L-lysine:alanyl-D-alanine (EC 6.3.2.10), no gene assigned.
- Undecaprenylphosphate + UDPMurAc(oyl-L-Ala-D-gamma-Glu-L-Lys-D-Ala-D-Ala) <-> UMP + MurAc(oyl-L-Ala-D-gamma-Glu-L-Lys-D-Ala-D-Ala)-diphospho- undecaprenol in the cytosol. UDPMurAc(oyl-L-Ala-D-gamma-Glu-L-Lys-D-Ala-D-Ala):undecaprenyl- (EC 2.7.8.13), no gene assigned.
- Undecaprenylphosphate + UDP-N-acetylmuramoyl-L-alanyl-D-glutamyl-6-carboxy-L-lysyl-D-alanyl- D-alanine <-> UMP + Undecaprenyl-diphospho-N-acetylmuramoyl-L-alanyl-D-glutamyl-meso-2-6-diaminopimeloyl-D-alanyl-D-alanine in the cytosol. UDPMurAc(oyl-L-Ala-D-gamma-Glu-L-Lys-D-Ala-D-Ala):undecaprenyl- (EC 2.7.8.13), no gene assigned.
- UDP-N-acetylglucosamine + Undecaprenyl-diphospho-N-acetylmuramoyl-L-alanyl-D-glutamyl-meso-2-6-diaminopimeloyl-D-alanyl-D-alanine <-> UDP + Undecaprenyl-diphospho-N-acetylmuramoyl--N-acetylglucosamine-L-ala-D-glu-meso-2-6-diaminopimeloyl-D-ala-D-ala in the cytosol. UDP-N-acetylglucosamine-N-acetylmuramyl-(pentapeptide)pyrophosphoryl-undecaprenol N-acetylglucosamine transferase (EC 2.4.1.227), no gene assigned.
- UDP-N-acetylglucosamine + MurAc(oyl-L-Ala-D-gamma-Glu-L-Lys-D-Ala-D-Ala)-diphospho- undecaprenol <-> UDP + Undecaprenyl-diphospho-N-acetylmuramoyl-(N-acetylglucosamine)-L-alanyl-gamma-D-glutamyl-L-lysyl-D-alanyl-D-alanine in the cytosol. UDP-N-acetylglucosamine-N-acetylmuramyl-(pentapeptide)pyrophosphoryl-undecaprenol N-acetylglucosamine transferase (EC 2.4.1.227), no gene assigned.
- H2O + Bactoprenyl diphosphate -> Phosphate + H+ + Undecaprenylphosphate in the cytosol. Undecaprenyl-diphosphate phosphohydrolase (EC 3.6.1.27), no gene assigned.

Subsystem: Peptidoglycan biosynthesis